L-methionine biosynthesis via de novo pathway in Alkalitalea saponilacus

Class: Amino-acid biosynthesis. Proteins placed by automatic annotation (unreviewed entries).

Sub-pathway: L-homoserine from L-aspartate
Step 1 of 3: aspartate kinase (EC 2.7.2.4). Genes: SAMN03080601_00393 (A0A1T5AV78), SAMN03080601_02677 (A0A1T5HRD0)
  L-aspartate + ATP = 4-phospho-L-aspartate + ADP [RHEA:23776]
Step 1 of 3: aspartate kinase (EC 2.7.2.4); homoserine dehydrogenase (EC 1.1.1.3). Genes: SAMN03080601_01435 (A0A1T5EWH8)
  L-aspartate + ATP = 4-phospho-L-aspartate + ADP [RHEA:23776]
  L-homoserine + NAD(+) = L-aspartate 4-semialdehyde + NADH + H(+) [RHEA:15757]
  L-homoserine + NADP(+) = L-aspartate 4-semialdehyde + NADPH + H(+) [RHEA:15761]
Step 2 of 3: aspartate-semialdehyde dehydrogenase (EC 1.2.1.11). Genes: asd (SAMN03080601_02535, A0A1T5HNN5)
  L-aspartate 4-semialdehyde + phosphate + NADP(+) = 4-phospho-L-aspartate + NADPH + H(+) [RHEA:24284]
Step 3 of 3: homoserine dehydrogenase (EC 1.1.1.3). Genes: SAMN03080601_02339 (A0A1T5HIH3)
  L-homoserine + NADP(+) = L-aspartate 4-semialdehyde + NADPH + H(+) [RHEA:15761]

Sub-pathway: L-methionine from L-homocysteine (MetH route)
Step 1 of 1: methionine synthase (EC 2.1.1.13). Genes: SAMN03080601_00082 (A0A1T5A597)
  (6S)-5-methyl-5,6,7,8-tetrahydrofolate + L-homocysteine = (6S)-5,6,7,8-tetrahydrofolate + L-methionine [RHEA:11172]

Sub-pathway: O-acetyl-L-homoserine from L-homoserine
Step 1 of 1: homoserine O-acetyltransferase (EC 2.3.1.31). Genes: metAA (SAMN03080601_01655, A0A1T5FQP9)
  L-homoserine + acetyl-CoA = O-acetyl-L-homoserine + CoA [RHEA:13701]
